L-threonine biosynthesis in Ilumatobacter coccineus YM16-304

Class: Amino-acid biosynthesis. Proteins placed by automatic annotation (unreviewed entries).

Sub-pathway: L-threonine from L-aspartate
Step 1 of 5: aspartate kinase (EC 2.7.2.4). Genes: ask (YM304_03200, A0A6C7DUZ9)
  L-aspartate + ATP = 4-phospho-L-aspartate + ADP [RHEA:23776]
Step 2 of 5: aspartate-semialdehyde dehydrogenase (EC 1.2.1.11). Genes: asd (YM304_41150, A0A6C7EH05)
  L-aspartate 4-semialdehyde + phosphate + NADP(+) = 4-phospho-L-aspartate + NADPH + H(+) [RHEA:24284]
Step 3 of 5: homoserine dehydrogenase (EC 1.1.1.3). Genes: hom (YM304_10340, A0A6C7E9Q3)
  L-homoserine + NAD(+) = L-aspartate 4-semialdehyde + NADH + H(+) [RHEA:15757]
  L-homoserine + NADP(+) = L-aspartate 4-semialdehyde + NADPH + H(+) [RHEA:15761]
Step 4 of 5: homoserine kinase (EC 2.7.1.39). Genes: thrB (YM304_19080, A0A6C7E864)
  L-homoserine + ATP = O-phospho-L-homoserine + ADP + H(+) [RHEA:13985]
